Carbohydrate metabolism > sucrose metabolism
Arabidopsis thaliana, MapMan bin assignment (PLAZA 5.0)

Identifier: 3.1
Parent bin: Carbohydrate metabolism
Child terms with annotated genes: Carbohydrate metabolism > sucrose metabolism > triose-phosphate translocation (1); Carbohydrate metabolism > sucrose metabolism > biosynthesis (19); Carbohydrate metabolism > sucrose metabolism > translocation (1); Carbohydrate metabolism > sucrose metabolism > degradation (37); Carbohydrate metabolism > sucrose metabolism > regulation of sucrose/starch partitioning (1)

Carbohydrate metabolism > sucrose metabolism > triose-phosphate translocation (1):
APE2

Carbohydrate metabolism > sucrose metabolism > biosynthesis (19):
AT2G35840, AT3G54270, AT5G42740, ATSPS4F, FBA5, FBA6, FBA7, FBA8, FBP, PGM2, PGM3, SPP1, SPP2, SPS1F, SPS2F, SPS3F, TPI, UGP1, UGP2

Carbohydrate metabolism > sucrose metabolism > translocation (1):
- SUT2 (sucrose transporter 2)

Carbohydrate metabolism > sucrose metabolism > degradation (37):
- FRUCT5 (beta-fructofuranosidase 5)
- INVH (invertase H)
- AT1G47845 (hexokinase)
- HXK2 (hexokinase 2)
- AT2G31390 (pfkB-like carbohydrate kinase family protein)
- SUS5 (sucrose synthase 5)
- CWINV5 (cell wall invertase 5)
- SUS3 (sucrose synthase 3)
- AT1G66430 (pfkB-like carbohydrate kinase family protein)
- ATHXK4 (Hexokinase)
- ATBFRUCT1 (Glycosyl hydrolases family 32 protein)
- AT3G59480 (pfkB-like carbohydrate kinase family protein)
- A/N-InvF (Plant neutral invertase family protein)
- HXK1 (hexokinase 1)
- HXK3 (hexokinase 3)
- AT1G06030 (pfkB-like carbohydrate kinase family protein)
- SUS6 (sucrose synthase 6)
- A/N-InvD (Plant neutral invertase family protein)
- AT1G62660 (Glycosyl hydrolases family 32 protein)
- CWINV2 (cell wall invertase 2)
- SUS1 (sucrose synthase 1)
- AT4G10260 (pfkB-like carbohydrate kinase family protein)
- HKL1 (hexokinase-like 1)
- INV-E (alkaline/neutral invertase)
- ATBETAFRUCT4 (Glycosyl hydrolases family 32 protein)
- A/N-InvC (Plant neutral invertase family protein)
- cwINV6 (6-&1-fructan exohydrolase)
- A/N-InvA (Plant neutral invertase family protein)
- A/N-InvB (Plant neutral invertase family protein)
- CINV1 (cytosolic invertase 1)
- AT5G51830 (pfkB-like carbohydrate kinase family protein)
- SUS2
- SUS4 (sucrose synthase 4)
- cwINV4 (cell wall invertase 4)
- HKL3 (hexokinase-like 3)
- CINV2 (cytosolic invertase 2)
- AT1G06020 (pfkB-like carbohydrate kinase family protein)

Carbohydrate metabolism > sucrose metabolism > regulation of sucrose/starch partitioning (1):
F2KP
